Organism: Olea europaea var. sylvestris
Source: Oeuropaea_sylvestrisCyc enzyme list, placed on PMN pathways by enzyme name (computationally predicted pathway/genome database)

Steps:
1. (2E,6E)-farnesyl diphosphate + H2O => (3S,6E)-nerolidol + diphosphate (EC 4.2.3.48)
   enzyme: (3S)-nerolidol synthase, encoded by Oeu050548.1, Oeu050540.2, Oeu050541.1, Oeu050553.1, Oeu016145.1
2. H+ + (3S,6E)-nerolidol + NADPH + dioxygen => (3E)-4,8-dimethylnona-1,3,7-triene + but-1-en-3-one + NADP+ + 2 H2O (EC 1.14.13)
   enzyme: DMNT synthase, encoded by Oeu023374.1
3. (2E,6E)-farnesyl diphosphate + H2O => (3R,6E)-nerolidol + diphosphate (EC 4.2.3.49)
   no enzyme is linked to this step in the database
4. H+ + (3R,6E)-nerolidol + NADPH + dioxygen => (3E)-4,8-dimethylnona-1,3,7-triene + but-1-en-3-one + NADP+ + 2 H2O (EC 1.14.13)
   no enzyme is linked to this step in the database

Genes (6): Oeu050548.1, Oeu050540.2, Oeu050541.1, Oeu050553.1, Oeu016145.1, Oeu023374.1

This is the pathway (3E)-4,8-dimethylnona-1,3,7-triene biosynthesis I

Identifier: PWY-5434
Synonyms: nerolidol biosynthesis; 4,8-dimethyl-1,3(E),7-nonatriene biosynthesis; DMNT biosynthesis
Pathway class: (3E)-4,8-dimethylnona-1,3,7-triene biosynthesis
Linked pathways: (2E,6E)-farnesyl diphosphate -> trans, trans-farnesyl diphosphate biosynthesis
Evidence in the reference record: experimental
References: PMID 12481088, 10805454, 16580034, 10482672, 11607499, 15796607

Summary (from the reference record of this pathway):
General Background The two acyclic homoterpenes (3E)-4,8-dimethylnona-1,3,7-triene (DMNT) and 4,8,12-trimethyl-1,3,7,11-tridecatetraene (TMTT) are widespread constituents of flower fragrances. These homoterpenes are released from the foliage of many plant species following herbivore damage. These compounds are part of the arsenal used in plant tritrophic 'indirect defense', which uses the volatile compounds to attract predators of the herbivores and help them locate their prey so that they do less damage to the host plants [PMID 10517823, 16723271]. It has been suggested that DMNT might be stored as a β-glucoside of its sesquiterpenoid precursor (3S,6E)-nerolidol and is cleaved by a β-glucosidase contained in the regurgitant of the feeding insect. DMNT would then be generated by an oxidative degradation as exemplified in this pathway. Synthesis of sesquiterpenes occurs in the cytosol, however, several studies have shown that the isoprene units of DMNT originate both from the cytosolic mevalonate pathway I and the plastidic methylerythritol phosphate pathway [PMID 15796607, 16580034]. About This Pathway The FPP isoprenoid precursor to this pathway is first acted on by a terpene synthase to form nerolidol. Two different enantiomers may be formed. Different plant species have been observed to contain one or both of these enantiomers (see refs in ) and plant enzymes that produce both the R-enantiomer [PMID 12481088] and the S-enantiomer [PMID 10805454, 10482672] have been experimentally identified. The next step in the pathway is an oxidative degradation. This was long hypothesized to occur through the activity of a cytochrome p450 monooxygenase, but experimental proof was lacking until an Arabidopsis p450 enzyme, CYP82G1, was discovered that can catalyze the formation of DMNT from (3S,6E)-nerolidol when expressed in yeast [PMID 21088219]. CYP82G1 is unlikely to perform this function in planta because Arabidopsis thaliana col does not appear to have a nerolidol synthase. However, several potential orthologs of this enzyme in DMNT-producing species may be good candidates to test for DMNT synthase activty. For example, poplar produces DMNT [PMID 14756770] and has a member of the CYP82 family of enzymes, CYP82L2 with 53% amino acid identity to CYP82G1[PMID 21088219]. Although CYP82G1 acted on the (3S,6E)-nerolidol and a number of other plant species, such as Phaseolus lunatus (lima bean), exclusively act on the S-enantiomer, a broad survey of plants revealed that there are examples of species where both enantiomers can be used. And a direct test revealed that the R-enantiomer can be taken up and used by maize to produce DMNT [PMID 12481088]. Although there is now firm evidence that a cytochrome p450 enzyme can catalyze the formation of DMNT the exact mechanism of enzyme action is still being investigated. For instance, it is possible that CYP82G1 may promote the direct transformation of (3S,6E)-nerolidol to DMNT with the concomittant release of but-1-en-3-one as depicted in this pathway diagram. However, this reaction is labeled a "hypothetical" because this has not been experimentally verified. Interestingly, the formation of but-1-en-3-one has not been detected in reactions using an analogous compound TMTT when CYP82G1 is expressed in yeast (see TMTT biosynthesis)[PMID 21088219]. The authors state that but-1-en-3-one may not be detected because of its high chemical reactivity. However, it is also possible that a two-step conversion may occur that includes the formation of intermediate C-13 compound (E)-geranylacetone. This compound has been detected to exist in numerous plant species such as apple and Eucalyptus falcata [PMID 20860027, 20658674]. Several researchers have examined this (3S,6E)-nerolidol to DMNT chemical conversion in different plants ( and see refs in [PMID 21088219]), but further work will be required to clarify the exact manner in which the final step of this pathway is executed.
